Organism: Antrihabitans cavernicola. Proteins placed by automatic annotation (unreviewed entries).

Sub-pathway: L-leucine from 3-methyl-2-oxobutanoate
Step 1 of 4: 2-isopropylmalate synthase (EC 2.3.3.13). Genes: leuA (FOY51_00545, A0A5A7SIS1)
  3-methyl-2-oxobutanoate + acetyl-CoA + H2O = (2S)-2-isopropylmalate + CoA + H(+) [RHEA:21524]
Step 2 of 4: 3-isopropylmalate dehydratase (EC 4.2.1.33). Genes: leuD (FOY51_06780, A0A5A7SEF4), leuC (FOY51_06775, A0A5A7SIB7)
  (2R,3S)-3-isopropylmalate = (2S)-2-isopropylmalate [RHEA:32287]
Step 3 of 4: 3-isopropylmalate dehydrogenase (EC 1.1.1.85). Genes: leuB (FOY51_06725, A0A5A7SFK9)
  (2R,3S)-3-isopropylmalate + NAD(+) = 4-methyl-2-oxopentanoate + CO2 + NADH [RHEA:32271]
Step 4 of 4: branched-chain-amino-acid transaminase (EC 2.6.1.42). Genes: FOY51_11405 (A0A5A7SBZ9)
  L-leucine + 2-oxoglutarate = 4-methyl-2-oxopentanoate + L-glutamate [RHEA:18321]
  L-isoleucine + 2-oxoglutarate = (S)-3-methyl-2-oxopentanoate + L-glutamate [RHEA:24801]
  L-valine + 2-oxoglutarate = 3-methyl-2-oxobutanoate + L-glutamate [RHEA:24813]

Pathway: L-leucine biosynthesis (amino-acid biosynthesis) in Antrihabitans cavernicola.
